Organism: Actinomarinicola tropica SCSIO 58843, genome GCF_009650215.1 (Actinomycetota); 10 of 18 orthologous groups of one pathway present.

- Pgi, Glucose-6-phosphate isomerase (COG0166; EC 5.3.1.9): GH723_RS12220 (WP_153759907.1, 352 aa), GH723_RS14375 (WP_153760298.1, 551 aa)
- PfkA, 6-phosphofructokinase, ATP- or PPi-dependent (COG0205; EC 2.7.1.11;EC 2.7.1.90): GH723_RS10950 (WP_153759676.1, 343 aa)
- RbsK, 6-phosphofructokinase, ribokinase family (COG0524; EC 2.7.1.11): GH723_RS07085 (WP_153758999.1, 284 aa), GH723_RS13780 (WP_153760186.1, 330 aa), GH723_RS17230 (WP_153760803.1, 313 aa), GH723_RS17970 (WP_195210412.1, 302 aa)
- Fba1, Fructose bisphosphate aldolase, class I (COG3588; EC 4.1.2.13): GH723_RS14035 (WP_153760234.1, 295 aa)
- TpiA, Triosephosphate isomerase (COG0149; EC 5.3.1.1): GH723_RS10285 (WP_153759560.1, 261 aa)
- GapA, Glyceraldehyde-3-phosphate dehydrogenase (COG0057; EC 1.2.1.12): GH723_RS02740 (WP_153758212.1, 392 aa), GH723_RS03070 (WP_153758268.1, 349 aa), GH723_RS10295 (WP_153759562.1, 337 aa), GH723_RS14930 (WP_153760390.1, 362 aa)
- Pgk, 3-phosphoglycerate kinase (COG0126; EC 2.7.2.3): GH723_RS10290 (WP_153759561.1, 373 aa)
- GpmA, Phosphoglycerate mutase, BPG-dependent (COG0588; EC 5.4.2.11): GH723_RS17665 (WP_153760878.1, 258 aa)
- Eno, Enolase (COG0148; EC 4.2.1.11): GH723_RS13205 (WP_153760084.1, 428 aa)
- PykF, Pyruvate kinase (COG0469; EC 2.7.1.40): GH723_RS09645 (WP_153759447.1, 477 aa)
Not found in this genome: Glk (COG0837), Hxk (COG5026), OxdD (COG2140), Pfk2 (COG4809), Fba (COG0191), FbaB (COG1830), GpmI (COG0696), ApgM (COG3635)

Pathway or system: Glycolysis.
